Organism: Komagataeibacter diospyri. Proteins placed by automatic annotation (unreviewed entries).

Member: apolipoprotein N-acyltransferase (EC 2.3.1.269). Genes: lnt (MSKU9_2431, A0A4P5NRG8)
  N-terminal S-1,2-diacyl-sn-glyceryl-L-cysteinyl-[lipoprotein] + a glycerophospholipid = N-acyl-S-1,2-diacyl-sn-glyceryl-L-cysteinyl-[lipoprotein] + a 2-acyl-sn-glycero-3-phospholipid + H(+) [RHEA:48228]

Pathway: lipoprotein biosynthesis (N-acyl transfer) (protein modification) in Komagataeibacter diospyri.
